TRNA-queuosine biosynthesis in Caldisalinibacter kiritimatiensis

Class: tRNA modification. Proteins placed by automatic annotation (unreviewed entries).

Member: tRNA-guanosine(34) preQ1 transglycosylase (EC 2.4.2.29). Genes: tgt (L21TH_1271, R1CEE8)
  7-aminomethyl-7-carbaguanine + guanosine(34) in tRNA = 7-aminomethyl-7-carbaguanosine(34) in tRNA + guanine [RHEA:24104]
Member: S-adenosylmethionine:tRNA ribosyltransferase-isomerase (EC 2.4.99.17). Genes: queA (L21TH_1272, R1CPR9)
  7-aminomethyl-7-carbaguanosine(34) in tRNA + S-adenosyl-L-methionine = epoxyqueuosine(34) in tRNA + adenine + L-methionine + 2 H(+) [RHEA:32155]
